Pyridoxal 5'-phosphate salvage in Mycobacterium gastri

Class: Cofactor metabolism. Proteins placed by automatic annotation (unreviewed entries).

Sub-pathway: pyridoxal 5'-phosphate from pyridoxine 5'-phosphate
Step 1 of 1: pyridoxal 5'-phosphate synthase (EC 1.4.3.5). Genes: pdxH (AWC07_00900, A0A1X1VEE5)
  pyridoxine 5'-phosphate + O2 = pyridoxal 5'-phosphate + H2O2 [RHEA:15149]
  pyridoxamine 5'-phosphate + O2 + H2O = pyridoxal 5'-phosphate + H2O2 + NH4(+) [RHEA:15817]
